Vesicle trafficking > Golgi-ER retrograde trafficking > vesicle tethering > DSL1 tethering complex > component MIP2
Brachypodium distachyon, MapMan bin assignment (PLAZA 5.0)

Identifier: 22.2.3.2.3
Parent bin: Vesicle trafficking > Golgi-ER retrograde trafficking > vesicle tethering > DSL1 tethering complex

Genes assigned to this bin (1):
- LOC100824731 (MAG2-interacting protein 2)
